Organism: Virgibacillus profundi. Proteins placed by automatic annotation (unreviewed entries).

Other members. Genes: CIL05_16950 (A0A2A2IA19)

Pathway: sucrose metabolism (glycan biosynthesis) in Virgibacillus profundi.
